# Thiamine metabolism - Hydrogenobacter thermophilus
KEGG pathway hth00730
Organism: Hydrogenobacter thermophilus (Prokaryotes > Bacteria > Aquificota > Hydrogenobacter)
Genes are placed on KEGG's reference pathway by orthology. The organism may not use every step.
Class: Metabolism > Metabolism of cofactors and vitamins

## Thiamine biosynthesis, prokaryotes, AIR (+ DXP/glycine) => TMP/TPP (module M00895, partly present)
Step 1: Sulfur-carrier protein => Adenylyl-[sulfur-carrier protein]. Reaction R07459. No gene is listed for this step.
Step 2: Adenylyl-[sulfur-carrier protein] => Thiocarboxy-[sulfur-carrier protein]. Reaction R07461. No gene is listed for this step.
Step 3: New starting compound: Glycine => Iminoglycine. Glycine + Oxygen <=> Iminoglycine + Hydrogen peroxide (R07463, EC 1.4.3.19). Catalysed by glycine oxidase: HTH_1395.
Step 4: 1-Deoxy-D-xylulose 5-phosphate + Iminoglycine + Thiocarboxy-[sulfur-carrier protein] => 2-[(2R,5Z)-2-Carboxy-4-methylthiazol-5(2H)-ylidene]ethyl phosphate. 1-Deoxy-D-xylulose 5-phosphate + Iminoglycine + Thiocarboxy-[sulfur-carrier protein] <=> 2-[(2R,5Z)-2-Carboxy-4-methylthiazol-5(2H)-ylidene]ethyl phosphate + Sulfur-carrier protein + 2 H2O (R10247, EC 2.8.1.10). Catalysed by thiazole synthase: thiG (HTH_1564).
Step 5: 2-[(2R,5Z)-2-Carboxy-4-methylthiazol-5(2H)-ylidene]ethyl phosphate => 2-(2-Carboxy-4-methylthiazol-5-yl)ethyl phosphate. Reaction R09977. No gene is listed for this step.
Step 6: New starting compound: Aminoimidazole ribotide => 4-Amino-2-methyl-5-(phosphooxymethyl)pyrimidine. Aminoimidazole ribotide + S-Adenosyl-L-methionine <=> 4-Amino-2-methyl-5-(phosphooxymethyl)pyrimidine + 5'-Deoxyadenosine + L-Methionine + Formate + CO (R03472, EC 4.1.99.17). Catalysed by phosphomethylpyrimidine synthase: thiC (HTH_0199).
Step 7: 4-Amino-2-methyl-5-(phosphooxymethyl)pyrimidine => 4-Amino-5-hydroxymethyl-2-methylpyrimidine diphosphate. ATP + 4-Amino-2-methyl-5-(phosphooxymethyl)pyrimidine <=> ADP + 4-Amino-5-hydroxymethyl-2-methylpyrimidine diphosphate (R04509, EC 2.7.4.7). Catalysed by hydroxymethylpyrimidine/phosphomethylpyrimidine kinase: HTH_1167.
Step 8: 4-Amino-5-hydroxymethyl-2-methylpyrimidine diphosphate + 2-(2-Carboxy-4-methylthiazol-5-yl)ethyl phosphate => Thiamin monophosphate. 4-Amino-5-hydroxymethyl-2-methylpyrimidine diphosphate + 2-(2-Carboxy-4-methylthiazol-5-yl)ethyl phosphate <=> Thiamin monophosphate + Diphosphate + CO2 (R10712, EC 2.5.1.3). Catalysed by thiamine-phosphate pyrophosphorylase: thiE2 (HTH_0795), thiE1 (HTH_0818).
Step 9: Thiamin monophosphate => Thiamin diphosphate. ATP + Thiamin monophosphate <=> ADP + Thiamin diphosphate (R00617, EC 2.7.4.16). Catalysed by thiamine-monophosphate kinase: thiL (HTH_1601).

## Thiamine salvage pathway, HMP/HET => TMP (module M00899, partly present)
Step 1: 5-(2-Hydroxyethyl)-4-methylthiazole => 4-Methyl-5-(2-phosphooxyethyl)thiazole. Reaction R04448. No gene is listed for this step.
Step 2: New starting compound: 4-Amino-5-hydroxymethyl-2-methylpyrimidine => 4-Amino-2-methyl-5-(phosphooxymethyl)pyrimidine. ATP + 4-Amino-5-hydroxymethyl-2-methylpyrimidine <=> ADP + 4-Amino-2-methyl-5-(phosphooxymethyl)pyrimidine (R03471, EC 2.7.1.49). Catalysed by hydroxymethylpyrimidine/phosphomethylpyrimidine kinase: HTH_1167.
Step 3: 4-Amino-2-methyl-5-(phosphooxymethyl)pyrimidine => 4-Amino-5-hydroxymethyl-2-methylpyrimidine diphosphate. Reaction R04509 (HTH_1167), as in step 7 of module M00895.
Step 4: 4-Amino-5-hydroxymethyl-2-methylpyrimidine diphosphate + 4-Methyl-5-(2-phosphooxyethyl)thiazole => Thiamin monophosphate. 4-Amino-5-hydroxymethyl-2-methylpyrimidine diphosphate + 4-Methyl-5-(2-phosphooxyethyl)thiazole <=> Diphosphate + Thiamin monophosphate (R03223, EC 2.5.1.3). Catalysed by thiamine-phosphate pyrophosphorylase: thiE2, thiE1.

## Further reactions
* Thiamin diphosphate => Thiamin monophosphate. Thiamin diphosphate + H2O <=> Thiamin monophosphate + Orthophosphate (R00615, EC 3.6.1.15). Catalysed by nucleoside-triphosphatase: HTH_0822.
* Thiamin diphosphate => Thiamin triphosphate. Thiamin diphosphate + ADP <=> Thiamin triphosphate + AMP (R11319, EC 2.7.4.3). Catalysed by adenylate kinase: HTH_0723.
* D-Glyceraldehyde 3-phosphate + Pyruvate => 1-Deoxy-D-xylulose 5-phosphate. Pyruvate + D-Glyceraldehyde 3-phosphate <=> 1-Deoxy-D-xylulose 5-phosphate + CO2 (R05636, EC 2.2.1.7). Catalysed by 1-deoxy-D-xylulose-5-phosphate synthase: dxs (HTH_1356).
* [Enzyme]-cysteine + L-Cysteine => [Enzyme]-S-sulfanylcysteine. [Enzyme]-cysteine + L-Cysteine <=> [Enzyme]-S-sulfanylcysteine + L-Alanine (R07460, EC 2.8.1.7). Catalysed by cysteine desulfurase: nifS1 (HTH_1131), nifS2 (HTH_1157).
